Teichoic acid biosynthesis in Methylomusa anaerophila

Class: Cell wall biogenesis. Proteins placed by automatic annotation (unreviewed entries).

Member: N-acetylglucosaminyldiphosphoundecaprenol N-acetyl-beta-D-mannosaminyltransferase (EC 2.4.1.187). Genes: tagA (MAMMFC1_03767, A0A348APR0)
  UDP-N-acetyl-alpha-D-mannosamine + N-acetyl-alpha-D-glucosaminyl-di-trans,octa-cis-undecaprenyl diphosphate = N-acetyl-beta-D-mannosaminyl-(1->4)-N-acetyl-alpha-D-glucosaminyl di-trans,octa-cis-undecaprenyl diphosphate + UDP + H(+) [RHEA:16053]
